A KEGG organism pathway
Organism: Sphingobacterium spiritivorum (Prokaryotes > Bacteria > Bacteroidota > Sphingobacterium)
Projected from a reference pathway through KEGG orthologs, so not all of it need apply to this organism.

Genes:
I6J01_11825: chemotaxis protein CheB [K03412; EC 3.1.1.61, 3.5.1.44]
I6J01_21310: chemotaxis protein CheB [K03412; EC 3.1.1.61, 3.5.1.44]
I6J01_11830: protein-glutamate O-methyltransferase CheR [K00575; EC 2.1.1.80]
I6J01_21315: protein-glutamate O-methyltransferase CheR [K00575; EC 2.1.1.80]

This pathway is Bacterial chemotaxis - Sphingobacterium spiritivorum.
KEGG pathway sspi02030
Class: Cellular Processes > Cell motility
